Organism: Bipolaricaulis sanaerobius (SeqCode). Proteins placed by automatic annotation (unreviewed entries).

Member: pyridoxal 5'-phosphate synthase (glutamine hydrolyzing) (EC 4.3.3.6). Genes: pdxS (BARAN1_0960, A0A2X3MM16)
  aldehydo-D-ribose 5-phosphate + D-glyceraldehyde 3-phosphate + L-glutamine = pyridoxal 5'-phosphate + L-glutamate + phosphate + 3 H2O + H(+) [RHEA:31507]
Member: pyridoxal 5'-phosphate synthase (glutamine hydrolyzing) (EC 4.3.3.6); glutaminase (EC 3.5.1.2). Genes: pdxT (BARAN1_0961, A0A2X3MLG6)
  aldehydo-D-ribose 5-phosphate + D-glyceraldehyde 3-phosphate + L-glutamine = pyridoxal 5'-phosphate + L-glutamate + phosphate + 3 H2O + H(+) [RHEA:31507]
  L-glutamine + H2O = L-glutamate + NH4(+) [RHEA:15889]

Pathway: pyridoxal 5'-phosphate biosynthesis (cofactor biosynthesis) in Bipolaricaulis sanaerobius (SeqCode).
